A KEGG organism pathway
Organism: Deinococcus radiodurans (Prokaryotes > Bacteria > Deinococcota > Deinococcus)
Derived from the reference map by orthology, which does not show that the pathway is active here.

## Reactions
* 5-Oxoproline => L-Glutamate. ATP + 5-Oxoproline + 2 H2O <=> ADP + Orthophosphate + L-Glutamate (R00251, EC 3.5.2.9). Catalysed by 5-oxoprolinase (ATP-hydrolysing) subunit A: DR_A0284.
* Glutathione => Cys-Gly + L-Glutamate. Glutathione + H2O <=> Cys-Gly + L-Glutamate (R00494, EC 3.4.19.13). Catalysed by gamma-glutamyltranspeptidase / glutathione hydrolase: DR_1524.
* Cys-Gly => Glycine + L-Cysteine. Cys-Gly + H2O <=> L-Cysteine + Glycine (R00899, EC 3.4.11.1). Catalysed by leucyl aminopeptidase: DR_0717.
* Glutathione + L-Amino acid => (5-L-Glutamyl)-L-amino acid + Cys-Gly. Glutathione + L-Amino acid <=> Cys-Gly + (5-L-Glutamyl)-L-amino acid (R01262, EC 2.3.2.2). Catalysed by gamma-glutamyltranspeptidase / glutathione hydrolase: DR_1524.
* R-S-Glutathione => R-S-Cysteinylglycine + L-Glutamate. R-S-Glutathione + H2O <=> R-S-Cysteinylglycine + L-Glutamate (R03916, EC 2.3.2.2). Catalysed by gamma-glutamyltranspeptidase / glutathione hydrolase: DR_1524.
* R-S-Cysteinylglycine => S-Substituted L-cysteine + Glycine. R-S-Cysteinylglycine + H2O <=> S-Substituted L-cysteine + Glycine (R04951, EC 3.4.11.1). Catalysed by leucyl aminopeptidase: DR_0717.
* NADP+ => NADPH. Isocitrate + NADP+ <=> 2-Oxoglutarate + CO2 + NADPH + H+ (R00267, EC 1.1.1.42). Catalysed by isocitrate dehydrogenase: DR_1540.
* NADP+ => NADPH. 6-Phospho-D-gluconate + NADP+ <=> D-Ribulose 5-phosphate + CO2 + NADPH + H+ (R01528, EC 1.1.1.44). Catalysed by 6-phosphogluconate dehydrogenase: DR_1595.
* NADP+ => NADPH. beta-D-Glucose 6-phosphate + NADP+ <=> D-Glucono-1,5-lactone 6-phosphate + NADPH + H+ (R02736, EC 1.1.1.363, 1.1.1.49). Catalysed by glucose-6-phosphate 1-dehydrogenase: DR_1596.

## Compounds on the reference map, across all species
NADPH; NADP+; Acetyl-CoA; L-Glutamate; Glycine; Glutathione; Ascorbate; L-Ornithine; L-Cysteine; Glutathione disulfide; Putrescine; L-Amino acid; Spermidine; gamma-L-Glutamyl-L-cysteine; Spermine; RX; Cys-Gly; Cadaverine; 5-Oxoproline; Trypanothione; R-S-Glutathione; Trypanothione disulfide; Bis-gamma-glutamylcystine; (5-L-Glutamyl)-L-amino acid; Dehydroascorbate; S-Substituted L-cysteine; S-Substituted N-acetyl-L-cysteine; R-S-Cysteinylglycine; Glutathionylspermidine; Glutathionylspermine; Bis(glutathionyl)spermine; Bis(glutathionyl)spermine disulfide; Aminopropylcadaverine; Glutathionylaminopropylcadaverine; Homotrypanothione; Homotrypanothione disulfide; Tryparedoxin; Tryparedoxin disulfide

The pathway described above: Glutathione metabolism - Deinococcus radiodurans
KEGG pathway dra00480
Class: Metabolism > Metabolism of other amino acids

## Related pathways
* Arginine biosynthesis; Alanine, aspartate and glutamate metabolism; Cysteine and methionine metabolism; Taurine and hypotaurine metabolism; Cyanoamino acid metabolism
